Organism: Roseovarius indicus. Proteins placed by automatic annotation (unreviewed entries).

Sub-pathway: iminoaspartate from L-aspartate (dehydrogenase route)
Step 1 of 1: aspartate dehydrogenase (EC 1.4.1.21). Genes: nadX (XM52_23355, A0A0T5P3R6)
  L-aspartate + NAD(+) + H2O = oxaloacetate + NH4(+) + NADH + H(+) [RHEA:11788]
  L-aspartate + NADP(+) + H2O = oxaloacetate + NH4(+) + NADPH + H(+) [RHEA:11784]

Sub-pathway: nicotinate D-ribonucleotide from nicotinate
Step 1 of 1: nicotinate phosphoribosyltransferase (EC 6.3.4.21). Genes: pncB (XM52_01250, A0A0T5PE04)
  5-phospho-alpha-D-ribose 1-diphosphate + nicotinate + ATP + H2O = nicotinate beta-D-ribonucleotide + ADP + phosphate + diphosphate [RHEA:36163]

Sub-pathway: deamido-NAD(+) from nicotinate D-ribonucleotide
Step 1 of 1: nicotinate-nucleotide adenylyltransferase (EC 2.7.7.18). Genes: nadD (XM52_20490, A0A0T5P483)
  nicotinate beta-D-ribonucleotide + ATP + H(+) = deamido-NAD(+) + diphosphate [RHEA:22860]

Sub-pathway: NAD(+) from deamido-NAD(+) (L-Gln route)
Step 1 of 1: NAD(+) synthase (glutamine-hydrolyzing) (EC 6.3.5.1). Genes: nadE (XM52_20610, A0A0T5P4Z4)
  deamido-NAD(+) + L-glutamine + ATP + H2O = L-glutamate + AMP + diphosphate + NAD(+) + H(+) [RHEA:24384]

Sub-pathway: quinolinate from L-kynurenine
Step 2 of 3: kynureninase (EC 3.7.1.3). Genes: kynU (XM52_04120, A0A0T5PDA0)
  L-kynurenine + H2O = anthranilate + L-alanine + H(+) [RHEA:16813]
  3-hydroxy-L-kynurenine + H2O = 3-hydroxyanthranilate + L-alanine + H(+) [RHEA:25143]
Step 3 of 3: 3-hydroxyanthranilate 3,4-dioxygenase (EC 1.13.11.6). Genes: nbaC (XM52_23370, A0A0T5P300)
  3-hydroxyanthranilate + O2 = (2Z,4Z)-2-amino-3-carboxymuconate 6-semialdehyde [RHEA:17953]

Pathway: NAD(+) biosynthesis (cofactor biosynthesis) in Roseovarius indicus.
